One subsystem of KBase model GCF_001021975.1, a genome-scale metabolic model of Chryseobacterium gallinarum: 3 reactions and 5 genes.
The model file names no subsystems; reactions are grouped by the subsystem or pathway that their identifiers have in BiGG, VMH, KEGG or MetaCyc, so a group may be only a fragment of its pathway.

1. ATP:glycerol 3-phosphotransferase, EC 2.7.1.30
   ATP + Glycerol <=> ADP + H+ + Glycerol-3-phosphate  (cytosol)
   Genes: OK18_RS10045

2. Glycerol:NAD+ oxidoreductase, EC 1.1.1.-, 1.1.1.1, 1.1.1.21
   NAD + Glycerol <=> NADH + H+ + D-Glyceraldehyde  (cytosol)
   Genes: OK18_RS04825

3. D-Glyceraldehyde:NAD+ oxidoreductase, EC 1.2.1.3
   H2O + NAD + D-Glyceraldehyde => NADH + 2 H+ + Glycerate  (cytosol)
   Genes: OK18_RS17375 and OK18_RS18735 and OK18_RS20415

Subsystem: Glycerolipid metabolism